Serine biosynthesis in Candidatus Melainabacteria bacterium

Genome GCA_016699165.1 (Other_Bacteria); 3 of 4 orthologous groups present.

- SerA, Phosphoglycerate dehydrogenase (COG0111; EC 1.1.1.95): IPG59_15580 (QQR60232.1, 536 aa)
- SerB, Phosphoserine phosphatase (COG0560; EC 3.1.3.3): IPG59_07040 (QQR59238.1, 334 aa), IPG59_12300 (QQR55792.1, 253 aa)
- GlyA, Glycine/serine hydroxymethyltransferase (COG0112; EC 2.1.2.1): IPG59_21635 (QQR57548.1, 421 aa)
Not found in this genome: SerC (COG1932)
